Isopentenyl diphosphate biosynthesis via DXP pathway in Paracoccus thiocyanatus

Class: Isoprenoid biosynthesis. Proteins placed by automatic annotation (unreviewed entries).

Sub-pathway: isopentenyl diphosphate from 1-deoxy-D-xylulose 5-phosphate
Step 1 of 6: 1-deoxy-D-xylulose-5-phosphate reductoisomerase (EC 1.1.1.267). Genes: dxr (DIE28_10285, A0A3D8PCM4)
  2-C-methyl-D-erythritol 4-phosphate + NADP(+) = 1-deoxy-D-xylulose 5-phosphate + NADPH + H(+) [RHEA:13717]
Step 4 of 6: 2-C-methyl-D-erythritol 2,4-cyclodiphosphate synthase (EC 4.6.1.12); 2-C-methyl-D-erythritol 4-phosphate cytidylyltransferase (EC 2.7.7.60). Genes: ispDF (DIE28_01550, A0A3D8PGC8)
  4-CDP-2-C-methyl-D-erythritol 2-phosphate = 2-C-methyl-D-erythritol 2,4-cyclic diphosphate + CMP [RHEA:23864]
  2-C-methyl-D-erythritol 4-phosphate + CTP + H(+) = 4-CDP-2-C-methyl-D-erythritol + diphosphate [RHEA:13429]
Step 5 of 6: (E)-4-hydroxy-3-methylbut-2-enyl-diphosphate synthase (flavodoxin) (EC 1.17.7.3). Genes: ispG (DIE28_06725, A0A3D8PEI4)
  (2E)-4-hydroxy-3-methylbut-2-enyl diphosphate + oxidized [flavodoxin] + H2O + 2 H(+) = 2-C-methyl-D-erythritol 2,4-cyclic diphosphate + reduced [flavodoxin] [RHEA:43604]
Step 6 of 6: 4-hydroxy-3-methylbut-2-enyl diphosphate reductase (EC 1.17.7.4). Genes: ispH (DIE28_05505, A0A3D8PCV7)
  isopentenyl diphosphate + 2 oxidized [2Fe-2S]-[ferredoxin] + H2O = (2E)-4-hydroxy-3-methylbut-2-enyl diphosphate + 2 reduced [2Fe-2S]-[ferredoxin] + 2 H(+) [RHEA:24488]
  dimethylallyl diphosphate + 2 oxidized [2Fe-2S]-[ferredoxin] + H2O = (2E)-4-hydroxy-3-methylbut-2-enyl diphosphate + 2 reduced [2Fe-2S]-[ferredoxin] + 2 H(+) [RHEA:24825]
